L-isoleucine biosynthesis in Rhodococcus triatomae

Class: Amino-acid biosynthesis. Proteins placed by automatic annotation (unreviewed entries).

Sub-pathway: 2-oxobutanoate from L-threonine
Step 1 of 1: threonine ammonia-lyase (EC 4.3.1.19). Genes: ilvA (SAMN05444695_102151, A0A1G8CZC8)
  L-threonine = 2-oxobutanoate + NH4(+) [RHEA:22108]

Sub-pathway: L-isoleucine from 2-oxobutanoate
Step 1 of 4: acetolactate synthase (EC 2.2.1.6). Genes: SAMN05444695_101753 (A0A1G8BAC1), SAMN05444695_10337 (A0A1G8ER47), SAMN05444695_10338 (A0A1G8ERB4)
  2 pyruvate + H(+) = (2S)-2-acetolactate + CO2 [RHEA:25249]
Step 2 of 4: ketol-acid reductoisomerase (NADP(+)) (EC 1.1.1.86); ketol-acid reductoisomerase [NAD(P)(+)] (EC 1.1.1.383). Genes: ilvC (SAMN05444695_10336, A0A1G8ER13)
  (2R)-2,3-dihydroxy-3-methylbutanoate + NADP(+) = (2S)-2-acetolactate + NADPH + H(+) [RHEA:22068]
  (2R,3R)-2,3-dihydroxy-3-methylpentanoate + NADP(+) = (S)-2-ethyl-2-hydroxy-3-oxobutanoate + NADPH + H(+) [RHEA:13493]
Step 3 of 4: dihydroxy-acid dehydratase (EC 4.2.1.9). Genes: ilvD (SAMN05444695_104114, A0A1G8GIJ6)
  (2R)-2,3-dihydroxy-3-methylbutanoate = 3-methyl-2-oxobutanoate + H2O [RHEA:24809]
  (2R,3R)-2,3-dihydroxy-3-methylpentanoate = (S)-3-methyl-2-oxopentanoate + H2O [RHEA:27694]
Step 3 of 4: dihydroxy-acid dehydratase (EC 4.2.1.9). Genes: ilvD (SAMN05444695_10340, A0A1G8ERY3)
  (2R,3R)-2,3-dihydroxy-3-methylpentanoate = (S)-3-methyl-2-oxopentanoate + H2O [RHEA:27694]
  (2R)-2,3-dihydroxy-3-methylbutanoate = 3-methyl-2-oxobutanoate + H2O [RHEA:24809]
Step 4 of 4: branched-chain-amino-acid transaminase (EC 2.6.1.42). Genes: SAMN05444695_102229 (A0A1G8D946)
  L-valine + 2-oxoglutarate = 3-methyl-2-oxobutanoate + L-glutamate [RHEA:24813]
  L-isoleucine + 2-oxoglutarate = (S)-3-methyl-2-oxopentanoate + L-glutamate [RHEA:24801]
  L-leucine + 2-oxoglutarate = 4-methyl-2-oxopentanoate + L-glutamate [RHEA:18321]
